A KEGG organism pathway
Organism: Scleropages formosus (Asian bonytongue) (Eukaryotes > Animals > Fishes > other Teleostei)
Genes are placed on KEGG's reference pathway by orthology. The organism may not use every step.

## Interactions and regulation (reference wiring, genes placed by orthology)
  Key: -> activation, -| inhibition, => induced expression, =| repressed expression, --- binding, -+- dissociation, ..> indirect effect, -/- lost interaction, ... state change.
  rspo1/rspo4/108929406 [RSPO3] is linked to lgr5 group (lgr5, lgr6, 108940035 [LGR4], 108942205 [LGR5], 108918247 [LGR6]) (relation type not given)
  rspo1/rspo4/108929406 [RSPO3] -| rnf43; znrf3
  znrf3 -| fzd2 group (fzd2, fzd4, fzd5, fzd8a, fzd6, fzd1, fzd10, 108923450 [FZD3], 108937573 [FZD5_8], 108920665 [FZD1_7], 108933852 [FZD1_7], 108922370 [FZD9_10], 108924746 [FZD9_10])
  fzd2 group ..> dvl2/108933485 [DVL]/108938239 [DVL]
  dvl2/108933485 [DVL]/108938239 [DVL] -| gsk3ba/108920063 [GSK3B]
  dvl2/108933485 [DVL]/108938239 [DVL] --- csnk2a2b group (csnk2a2b, csnk2a1, csnk2b, 108922070 [CSNK2A], 108933961 [CSNK2A], 108936591 [CSNK2A], 108939430 [CSNK2A], 108927380 [CSNK2B])
  gsk3ba/108920063 [GSK3B] --- gbp
  gsk3ba/108920063 [GSK3B] -| ctnnb1/108927865 [CTNNB1] (phosphorylation)
  gbp --- dvl2/108933485 [DVL]/108938239 [DVL]
  ctnnb1/108927865 [CTNNB1] -> tcf7l1a group (tcf7l1a, tcf7l1b, tcf7l2, 108929645 [TCF7], 108932732 [TCF7L2])
  tcf7l1a group => mycb/108942150 [MYC]; jun/108923530 [JUN]/114911311 [JUN]; 108920323 [FOSL1]; ccnd1 group (ccnd1, ccnd2a, ccndx, 108940463 [CCND1], 108931473 [CCND2]); ppardb
  rnf43 -| fzd2 group
  porcn -> wnt2 group (wnt2, wnt2bb, wnt3a, wnt4b, wnt4, wnt5b, wnt5a, wnt6b, wnt7aa, wnt7ab, wnt7b, wnt8b, wnt9b, wnt9a, wnt10b, wnt11f2, wnt11, wnt16, wnt1, 108930479 [WNT2], 108918665 [WNT3], 108940247 [WNT4], 108931577 [WNT7], 108936772 [WNT8], 108936782 [WNT8], 108927904 [WNT10], 108928938 [WNT10])
  wnt2 group -> fzd2 group; lrp5 group (lrp5, 108934668 [LRP5_6], 108942571 [LRP5_6], 114910567 [LRP5_6])
  lrp5 group --- fzd2 group
  dand5/cer1 -| wnt2 group
  notum -| wnt2 group
  serpinf1 -| lrp5 group
  sfrp1a group (sfrp1a, frzb, sfrp5, 108942624 [SFRP5]) -| wnt2 group; fzd2 group
  cxxc4/108931729 [IDAX] -| dvl2/108933485 [DVL]/108938239 [DVL]
  prkacba group (prkacba, prkacbb, prkacaa, 108919757 [PKA]) --- psen1
  prkacba group -| gsk3ba/108920063 [GSK3B]
  prkacba group phosphorylates ctnnb1/108927865 [CTNNB1]
  psen1 -> ctnnb1/108927865 [CTNNB1]
  csnk1a1 --- axin2/108936851 [AXIN2]; ctnnb1/108927865 [CTNNB1]
  axin2/108936851 [AXIN2] --- 108926118 [CSNK1E]/108940010 [CSNK1E]; dvl2/108933485 [DVL]/108938239 [DVL]; gsk3ba/108920063 [GSK3B]; apc/apc2/108938110 [APC]; ctnnb1/108927865 [CTNNB1]
  apc/apc2/108938110 [APC] --- ctnnb1/108927865 [CTNNB1]; dvl2/108933485 [DVL]/108938239 [DVL]
  lzts2a -| ctnnb1/108927865 [CTNNB1]
  map3k7 phosphorylates nlk2/nlk1
  nlk2/nlk1 -| tcf7l1a group (phosphorylation)
  chd8 -| ctnnb1/108927865 [CTNNB1]
  ruvbl1 --- tcf7l1a group; ctnnb1/108927865 [CTNNB1]
  smad4b -> tcf7l1a group
  ep300b group (ep300b, crebbpb, ep300a, 108930203 [EP300]) --- tcf7l1a group
  wif1 -| wnt2 group
  bambia/108937612 [BAMBI] -> lrp5 group; fzd2 group (binding/association)
  bambia/108937612 [BAMBI] -> dvl2/108933485 [DVL]/108938239 [DVL]
  apcdd1l/apcdd1 -| wnt2 group; lrp5 group
  nkd2b group (nkd2b, nkd1, 108926212 [NKD], 108933283 [NKD]) -> dvl2/108933485 [DVL]/108938239 [DVL]
  nkd2b group -| dvl2/108933485 [DVL]/108938239 [DVL]
  dvl2/108933485 [DVL]/108938239 [DVL] ..> rac1/rac3/108933523 [RAC1]
  dvl2/108933485 [DVL]/108938239 [DVL] --- vangl1/vangl2/108937500 [VANGL]; prickle3 group (prickle3, prickle2b, prickle1a, 108939431 [PRICKLE], 108942445 [PRICKLE])
  prickle3 group --- vangl1/vangl2/108937500 [VANGL]
  rac1/rac3/108933523 [RAC1] -> mapk8a group (mapk8a, mapk8b, mapk10, mapk9, 108934371 [JNK])
  senp2 -| dvl2/108933485 [DVL]/108938239 [DVL]
  tp53/108923185 [TP53] ..> siah1/siah2/108933949 [SIAH1]
  siah1/siah2/108933949 [SIAH1] --- cacybp; ctnnb1/108927865 [CTNNB1]
  cacybp --- skp1/108929701 [SKP1]
  skp1/108929701 [SKP1] --- tbl1xr1a group (tbl1xr1a, 108920430 [TBL1], 108921663 [TBL1], 108930811 [TBL1])
  tbl1xr1a group --- apc/apc2/108938110 [APC]
  tbl1xr1a group ubiquitinates ctnnb1/108927865 [CTNNB1]
  apc/apc2/108938110 [APC] --- skp1/108929701 [SKP1]
  108925478 [FBXW1_11]/108934063 [FBXW1_11] ubiquitinates ctnnb1/108927865 [CTNNB1]
  108925478 [FBXW1_11]/108934063 [FBXW1_11] --- skp1/108929701 [SKP1]
  skp1/108929701 [SKP1] --- cul1/108935504 [CUL1]
  cul1/108935504 [CUL1] --- rbx1/108939936 [RBX1]/108939944 [RBX1]
  ctnnbip1/108933870 [ICAT] -| ctnnb1/108927865 [CTNNB1]
  mcc -| ccar2
  ccar2 -| sirt1
  sirt1 -| ctnnb1/108927865 [CTNNB1]
  sox17 -| tcf7l1a group
  ctbp1 group (ctbp1, ctbp2a, ctbp1l, 108934203 [CTBP], 108939668 [CTBP]) -| tcf7l1a group
  tle1 -| tcf7l1a group
  ctnnd2/108933734 [CTNND2] -| tcf7l1a group
  rhocb group (rhocb, rhoab, 108918464 [RHOA], 108930482 [RHOA], 108933842 [RHOA], 108939298 [RHOA]) ..> mapk8a group
  rhocb group -+- 108930785 [DAAM]
  rhocb group -> rock2a/108929341 [ROCK2]
  108930785 [DAAM] --- dvl2/108933485 [DVL]/108938239 [DVL]
  wnt11f2/wnt11 -> fzd2 group
  fzd2 group --- gpc4; ror1/ror2/108934994 [ROR1]; ryk/108921462 [RYK]
  invs --- dvl2/108933485 [DVL]/108938239 [DVL]
  wnt5b/wnt5a -> fzd2 group
  fzd2 group ..> plcb2 group (plcb2, plcb1, plcb3, plcb1l, plcb4b)
  plcb2 group is linked to camk2d1 group (camk2d1, camk2d2, camk2b2, camk2a, camk2g2, 108923134 [CAMK2], 108934887 [CAMK2], 108940337 [CAMK2]), ppp3r1b/108927822 [PPP3C]/108938780 [PPP3C] and prkca group (prkca, prkcg, 108937063 [PRKCA], 108927032 [PRKCB], 108937416 [PRKCB]) via Calcium cation
  ppp3r1b/108927822 [PPP3C]/108938780 [PPP3C] dephosphorylates nfatc2b group (nfatc2b, nfatc2a, nfatc3, nfatc4, 108926313 [NFATC3])

## Genes
  porcn (108934774): O-palmitoleoyl transferase [K00181; EC 2.3.1.250]
  wnt2 (108918688): protein Wnt-2-like [K00182]
  wnt2bb (108928039): protein Wnt-2b [K00182]
  108930479: protein Wnt-2b-A-like [K00182]
  108918665: proto-oncogene Wnt-3 [K00312]
  wnt3a (108937488): protein Wnt-3a isoform X2 [K00312]
  wnt4b (108922120): protein Wnt-4-like [K00408]
  wnt4 (108938187): protein Wnt-4a [K00408]
  108940247: protein Wnt-4a-like [K00408]
  wnt5b (108920949): protein Wnt-5b [K00444]
  wnt5a (108925614): protein Wnt-5a [K00444]
  wnt6b (108927964): protein Wnt-6 isoform X1 [K00445]
  wnt7aa (108923316): protein Wnt-7a [K00572]
  wnt7ab (108925526): protein Wnt-7a-like [K00572]
  108931577: protein Wnt-7b-like isoform X1 [K00572]
  wnt7b (108935883): protein Wnt-7b isoform X1 [K00572]
  108936772: protein Wnt-8a-like [K00714]
  108936782: protein Wnt-8a-like [K00714]
  wnt8b (108939597): protein Wnt-8b [K00714]
  wnt9b (108928149): protein Wnt-9b [K01064]
  wnt9a (108937634): protein Wnt-9a [K01064]
  108927904: protein Wnt-10a [K01357]
  108928938: protein Wnt-10a [K01357]
  wnt10b (108939189): protein Wnt-10b [K01357]
  wnt11f2 (108931012): protein Wnt-11b-like [K01384]
  wnt11 (108936094): protein Wnt-11 [K01384]
  wnt16 (108920795): protein Wnt-16 [K01558]
  dand5 (114909224): cerberus 1 [K01645]
  cer1 (114912420): cerberus 1 [K01645]
  wif1 (108936468): WNT inhibitory factor 1 [K01691]
  apc (108925092): adenomatous polyposis coli protein isoform X1 [K02085]
  apc2 (108930605): adenomatous polyposis coli protein 2 [K02085]
  108938110: adenomatous polyposis coli protein-like isoform X1 [K02085]
  108927865: catenin beta 1 [K02105]
  ctnnb1 (108940690): catenin beta 1 [K02105]
  sfrp1a (108929488): secreted frizzled-related protein 1 [K02166]
  sfrp5 (108933663): secreted frizzled-related protein 5 [K02222]
  108942624: secreted frizzled-related protein 5-like [K02222]
  fzd2 (108941692): frizzled 2 [K02235]
  108923450: frizzled-3-like isoform X1 [K02329]
  dvl2 (108918672): segment polarity protein dishevelled homolog DVL-2 [K02353]
  108933485: segment polarity protein dishevelled homolog DVL-1-like isoform X1 [K02353]
  108938239: segment polarity protein dishevelled homolog DVL-1-like isoform X1 [K02353]
  fzd4 (108932229): frizzled-4 [K02354]
  fzd5 (108922274): frizzled 5/8 [K02375]
  fzd8a (108927628): frizzled 5/8 [K02375]
  108937573: frizzled 5/8 [K02375]
  fzd6 (108940482): frizzled 6 [K02376]
  108920665: frizzled-7-A-like [K02432]
  fzd1 (108933334): frizzled-1 [K02432]
  108933852: frizzled-1-like [K02432]
  108929645: transcription factor 7-like 2 isoform X1 [K02620]
  108937063: protein kinase C alpha type-like isoform X1 [K02677; EC 2.7.11.13]
  prkca (108940048): protein kinase C alpha type [K02677; EC 2.7.11.13]
  fzd10 (108921834): frizzled-10 [K02842]
  108922370: frizzled-9 [K02842]
  108924746: frizzled-9-like [K02842]
  108934668: low-density lipoprotein receptor-related protein 5-like isoform X1 [K03068]
  lrp5 (108942335): low-density lipoprotein receptor-related protein 5 [K03068]
  108942571: low-density lipoprotein receptor-related protein 6 [K03068]
  114910567: low-density lipoprotein receptor-related protein 6-like [K03068]
  108920063: glycogen synthase kinase-3 beta isoform X1 [K03083; EC 2.7.11.26]
  gsk3ba (108929508): glycogen synthase kinase-3 beta-like isoform X1 [K03083; EC 2.7.11.26]
  108929701: S-phase kinase-associated protein 1-like isoform X1 [K03094]
  skp1 (108934210): S-phase kinase-associated protein 1 [K03094]
  gbp (114912585): frequently rearranged in advanced T-cell lymphomas 2 [K03096]
  108922070: casein kinase II subunit alpha-like [K03097; EC 2.7.11.1]
  csnk2a2b (108926626): casein kinase II subunit alpha' [K03097; EC 2.7.11.1]
  108933961: casein kinase II subunit alpha'-like [K03097; EC 2.7.11.1]
  108936591: casein kinase II subunit alpha-like [K03097; EC 2.7.11.1]
  108939430: casein kinase II subunit alpha isoform X1 [K03097; EC 2.7.11.1]
  csnk2a1 (108940660): casein kinase II subunit alpha-like [K03097; EC 2.7.11.1]
  108927380: casein kinase II subunit beta [K03115]
  csnk2b (108935612): casein kinase II subunit beta [K03115]
  wnt1 (108939183): protein Wnt-1 [K03209]
  108926212: protein naked cuticle homolog 1 [K03213]
  nkd2b (108927342): protein naked cuticle homolog 2 isoform X1 [K03213]
  nkd1 (108932942): protein naked cuticle homolog 1-like isoform X1 [K03213]
  108933283: protein naked cuticle homolog 2-like isoform X1 [K03213]
  cxxc4 (108924440): Dvl-binding protein IDAX [K03344]
  108931729: Dvl-binding protein IDAX [K03344]
  senp2 (108918714): sentrin-specific protease 2 isoform X1 [K03345; EC 3.4.22.68]
  cul1 (108919683): cullin-1 [K03347]
  108935504: cullin-1 [K03347]
  108925478: F-box\/WD repeat-containing protein 11 isoform X1 [K03362]
  108934063: F-box\/WD repeat-containing protein 11-like isoform X1 [K03362]
  rbx1 (108926071): E3 ubiquitin-protein ligase RBX1 [K03868; EC 2.3.2.32]
  108939936: E3 ubiquitin-protein ligase RBX1-like [K03868; EC 2.3.2.32]
  108939944: E3 ubiquitin-protein ligase RBX1-like [K03868; EC 2.3.2.32]
  lgr5 (108936582): leucine-rich repeat-containing G protein-coupled receptor 5 [K04308]
  108942205: leucine-rich repeat-containing G protein-coupled receptor 5 [K04308]
  108940035: leucine-rich repeat-containing G protein-coupled receptor 4 [K04309]
  108919757: cAMP-dependent protein kinase catalytic subunit alpha-like [K04345; EC 2.7.11.11]
  prkacba (108923518): cAMP-dependent protein kinase catalytic subunit beta isoform X1 [K04345; EC 2.7.11.11]
  prkacbb (108935274): cAMP-dependent protein kinase catalytic subunit beta isoform X1 [K04345; EC 2.7.11.11]
  prkacaa (108935762): cAMP-dependent protein kinase catalytic subunit alpha isoform X1 [K04345; EC 2.7.11.11]
  108927822: serine/threonine-protein phosphatase 2B catalytic subunit alpha isoform isoform X1 [K04348; EC 3.1.3.16]
  108938780: serine/threonine-protein phosphatase 2B catalytic subunit alpha isoform isoform X1 [K04348; EC 3.1.3.16]
  mycb (108937539): myc proto-oncogene protein [K04377]
  108942150: transcriptional regulator Myc-1-like [K04377]
  108936851: axin-2-like [K04385]
  axin2 (108940092): axin-2 [K04385]
  108933523: ras-related C3 botulinum toxin substrate 1 [K04392]
  rac1 (108940105): ras-related C3 botulinum toxin substrate 1 isoform X1 [K04392]
  map3k7 (108929345): mitogen-activated protein kinase kinase kinase 7 isoform X1 [K04427; EC 2.7.11.25]
  mapk8a (108918109): mitogen-activated protein kinase 8 isoform X1 [K04440; EC 2.7.11.24]
  mapk8b (108918907): mitogen-activated protein kinase 8B isoform X1 [K04440; EC 2.7.11.24]
  108934371: mitogen-activated protein kinase 9-like isoform X1 [K04440; EC 2.7.11.24]
  mapk10 (108935733): mitogen-activated protein kinase 10 isoform X1 [K04440; EC 2.7.11.24]
  mapk9 (108936860): mitogen-activated protein kinase 9-like isoform X1 [K04440; EC 2.7.11.24]
  108923530: transcription factor AP-1 [K04448]
  jun (108935116): transcription factor AP-1 [K04448]
  114911311: transcription factor AP-1 [K04448]
  tp53 (108921730): cellular tumor antigen p53 isoform X1 [K04451]
  108923185: cellular tumor antigen p53-like [K04451]
  nlk2 (108932104): serine\/threonine-protein kinase NLK [K04468; EC 2.7.11.24]
  nlk1 (108941617): serine\/threonine-protein kinase NLK2-like [K04468; EC 2.7.11.24]
  tcf7l1a (108923598): transcription factor 7-like 1 [K04490]
  tcf7l1b (108929514): transcription factor 7-like 1 [K04490]
  108932732: transcription factor 7-like 2 [K04491]
  tcf7l2 (108940446): transcription factor 7-like 2 [K04491]
  ctnnbip1 (108923283): beta-catenin-interacting protein 1 (inhibitor of beta-catenin and Tcf-4) [K04493]
  108933870: beta-catenin-interacting protein 1 (inhibitor of beta-catenin and Tcf-4) [K04493]
  chd8 (108937848): chromodomain-helicase-DNA-binding protein 8-like isoform X1 [K04494; EC 5.6.2.-]
  sox17 (108931931): transcription factor SOX17 (SOX group F) [K04495]
  ctbp1 (108921088): C-terminal-binding protein 1 isoform X1 [K04496; EC 1.1.1.428]
  ctbp2a (108932837): LOW QUALITY PROTEIN: uncharacterized protein LOC108932837 [K04496; EC 1.1.1.428]
  108934203: C-terminal-binding protein 1-like isoform X1 [K04496; EC 1.1.1.428]
  ctbp1l (108936871): C-terminal-binding protein 1-like [K04496; EC 1.1.1.428]
  108939668: C-terminal-binding protein 2 isoform X1 [K04496; EC 1.1.1.428]
  tle1 (108938435): transducin-like enhancer protein 1 isoform X1 [K04497]
  ep300b (108926053): histone acetyltransferase p300-like isoform X1 [K04498; EC 2.3.1.48]
  crebbpb (108928855): CREB-binding protein isoform X1 [K04498; EC 2.3.1.48]
  108930203: CREB-binding protein-like isoform X1 [K04498; EC 2.3.1.48]
  ep300a (108939897): histone acetyltransferase p300 isoform X1 [K04498; EC 2.3.1.48]
  ruvbl1 (108936931): ruvB-like 1 [K04499; EC 5.6.2.4]
  smad4b (108938097): mothers against decapentaplegic homolog 4 isoform X1 [K04501]
  108920323: fos-like antigen 1 [K04502]
  108940463: G1/S-specific cyclin-D1 [K04503]
  ccnd1 (108941209): G1/S-specific cyclin-D1 [K04503]
  ppardb (108931183): peroxisome proliferator-activated receptor delta [K04504]
  psen1 (108919370): presenilin-1-like isoform X1 [K04505; EC 3.4.23.-]
  siah1 (108918977): E3 ubiquitin-protein ligase SIAH1-like isoform X1 [K04506; EC 2.3.2.27]
  siah2 (108932116): E3 ubiquitin-protein ligase SIAH2 [K04506; EC 2.3.2.27]
  108933949: E3 ubiquitin-protein ligase SIAH1 [K04506; EC 2.3.2.27]
  cacybp (108935036): calcyclin binding protein [K04507]
  108920430: F-box-like\/WD repeat-containing protein TBL1X [K04508]
  108921663: F-box-like\/WD repeat-containing protein TBL1XR1 [K04508]
  108930811: F-box-like\/WD repeat-containing protein TBL1X [K04508]
  tbl1xr1a (108937436): F-box-like\/WD repeat-containing protein TBL1XR1 [K04508]
  vangl1 (108920090): vang-like [K04510]
  108937500: vang-like [K04510]
  vangl2 (108937876): vang-like [K04510]
  prickle3 (108918278): prickle [K04511]
  prickle2b (108923448): prickle [K04511]
  prickle1a (108931333): prickle [K04511]
  prickle3 (108934845): prickle [K04511]
  108939431: prickle [K04511]
  108942445: prickle [K04511]
  108930785: disheveled-associated activator of morphogenesis 1-like [K04512]
  108918464: rho-related GTP-binding protein RhoA-C [K04513]
  rhocb (108928229): rho-related GTP-binding protein RhoC [K04513]
  108930482: rho-related GTP-binding protein RhoA-D-like [K04513]
  108933842: transforming protein RhoA-like [K04513]
  108939298: rho-related GTP-binding protein RhoA-C [K04513]
  rhoab (108940270): transforming protein RhoA [K04513]
  camk2d1 (108920687): calcium\/calmodulin-dependent protein kinase type II delta 1 chain isoform X1 [K04515; EC 2.7.11.17]
  108923134: calcium\/calmodulin-dependent protein kinase type II subunit alpha-like isoform X1 [K04515; EC 2.7.11.17]
  camk2d2 (108925892): calcium\/calmodulin-dependent protein kinase type II delta chain-like isoform X1 [K04515; EC 2.7.11.17]
  camk2b2 (108932918): calcium\/calmodulin-dependent protein kinase type II subunit beta isoform X1 [K04515; EC 2.7.11.17]
  camk2a (108934409): calcium\/calmodulin-dependent protein kinase type II subunit alpha isoform X1 [K04515; EC 2.7.11.17]
  108934887: calcium\/calmodulin-dependent protein kinase type II subunit gamma-like isoform X1 [K04515; EC 2.7.11.17]
  108940337: calcium\/calmodulin-dependent protein kinase type II subunit beta-like isoform X1 [K04515; EC 2.7.11.17]
  camk2g2 (108942762): calcium/calmodulin-dependent protein kinase type II subunit gamma isoform X1 [K04515; EC 2.7.11.17]
  celsr1a (108920788): cadherin EGF LAG seven-pass G-type receptor 1 [K04600]
  celsr2 (108922709): cadherin EGF LAG seven-pass G-type receptor 2-like [K04601]
  celsr2 (108931213): cadherin EGF LAG seven-pass G-type receptor 2 [K04601]
  celsr3 (108940266): cadherin EGF LAG seven-pass G-type receptor 3 isoform X1 [K04602]
  108934994: inactive tyrosine-protein kinase transmembrane receptor ROR1-like [K05122; EC 2.7.10.1]
  ror1 (108935372): inactive tyrosine-protein kinase transmembrane receptor ROR1 isoform X1 [K05122; EC 2.7.10.1]
  ror2 (108929969): tyrosine-protein kinase transmembrane receptor ROR2 isoform X1 [K05123; EC 2.7.10.1]
  108921462: tyrosine-protein kinase RYK-like isoform X1 [K05128; EC 2.7.10.1]
  ryk (108926074): tyrosine-protein kinase RYK-like [K05128; EC 2.7.10.1]
  plcb2 (108919358): 1-phosphatidylinositol 4,5-bisphosphate phosphodiesterase beta-2 isoform X2 [K05858; EC 3.1.4.11]
  plcb1 (108922946): 1-phosphatidylinositol 4,5-bisphosphate phosphodiesterase beta-1-like isoform X1 [K05858; EC 3.1.4.11]
  plcb3 (108925497): 1-phosphatidylinositol 4,5-bisphosphate phosphodiesterase beta-3 isoform X1 [K05858; EC 3.1.4.11]
  plcb1l (108929291): 1-phosphatidylinositol 4,5-bisphosphate phosphodiesterase beta-1-like isoform X1 [K05858; EC 3.1.4.11]
  plcb4b (108929356): 1-phosphatidylinositol 4,5-bisphosphate phosphodiesterase beta-4 isoform X1 [K05858; EC 3.1.4.11]
  ppp3r1b (108933759): calcineurin subunit B type 1-like [K06268]
  rac3 (108940081): Ras-related C3 botulinum toxin substrate 3 [K07861]
  gpc4 (108922955): glypican-4-like [K08110]
  108918247: leucine-rich repeat-containing G protein-coupled receptor 6 [K08399]
  lgr6 (108939143): leucine-rich repeat-containing G protein-coupled receptor 6 [K08399]
  csnk1a1 (108923086): casein kinase I isoform X1 [K08957; EC 2.7.11.1]
  108926118: casein kinase I [K08960; EC 2.7.11.1]
  108940010: casein kinase I-like [K08960; EC 2.7.11.1]
  ccnd2a (108918741): G1/S-specific cyclin-D2 isoform X1 [K10151]
  ccndx (108923882): G1/S-specific cyclin-D1-like [K10151]
  108931473: G1/S-specific cyclin-D2-like [K10151]
  bambia (108927660): BMP and activin membrane-bound inhibitor [K10162]
  108937612: BMP and activin membrane-bound inhibitor [K10162]
  sirt1 (108932694): NAD-dependent protein deacetylase sirtuin-1 isoform X2 [K11411; EC 2.3.1.286]
  rnf43 (108921497): E3 ubiquitin-protein ligase RNF43 [K15694; EC 2.3.2.27]
  znrf3 (108925674): E3 ubiquitin-protein ligase ZNRF3 isoform X1 [K16273; EC 2.3.2.27]
  nfatc2b (108936336): nuclear factor of activated T-cells, cytoplasmic 2 [K17332]
  nfatc2a (108939377): nuclear factor of activated T-cells, cytoplasmic 2 [K17332]
  108926313: nuclear factor of activated T-cells, cytoplasmic 3 [K17333]
  nfatc3 (108928315): nuclear factor of activated T-cells, cytoplasmic 3 [K17333]
  nfatc4 (108937860): nuclear factor of activated T-cells, cytoplasmic 4 [K17334]
  rock2a (108922224): rho-associated protein kinase 2 isoform X1 [K17388; EC 2.7.11.39]
  108929341: rho-associated protein kinase 2-like isoform X1 [K17388; EC 2.7.11.39]
  rspo1 (108919200): R-spondin 1 [K19471]
  serpinf1 (108921167): pigment epithelium-derived factor [K19614]
  invs (108940671): inversin isoform X3 [K19626]
  108927032: protein kinase C beta type isoform X1 [K19662; EC 2.7.11.13]
  108937416: protein kinase C beta type isoform X1 [K19662; EC 2.7.11.13]
  prkcg (108924427): protein kinase C alpha type-like [K19663; EC 2.7.11.13]
  notum (108930172): palmitoleoyl-protein carboxylesterase NOTUM [K19882; EC 3.1.1.98]
  108921258: ankyrin repeat domain-containing protein 6-like isoform X1 [K21435]
  ankrd6b (108929387): ankyrin repeat domain-containing protein 6 isoform X1 [K21435]
  ccn4a (108922026): WNT1-inducible-signaling pathway protein 1-like isoform X1 [K22471]
  ccn4b (108940506): WNT1-inducible-signaling pathway protein 1 [K22471]
  108929406: R-spondin-3-like isoform X2 [K23098]
  rspo4 (108928353): R-spondin 4 [K23099]
  cby1 (108939802): protein chibby homolog 1 isoform X1 [K23402]
  108933734: catenin delta-2 [K23491]
  ctnnd2 (108935566): catenin delta-2 [K23491]
  smad3 (108934681): mothers against decapentaplegic homolog 3 [K23605]
  frzb (108920266): secreted frizzled-related protein 3 [K25481]
  apcdd1l (108928379): protein APCDD1 [K25812]
  apcdd1 (108930068): protein APCDD1 [K25812]
  ccar2 (108934908): cell cycle and apoptosis regulator protein 2-like isoform X1 [K25816]
  lzts2a (108924704): leucine zipper putative tumor suppressor 2 [K26471]
  mcc (108923557): colorectal mutant cancer protein [K26734]

Name of this pathway: Wnt signaling pathway - Scleropages formosus (Asian bonytongue)
KEGG pathway sfm04310
Class: Environmental Information Processing > Signal transduction
